Heme biosynthesis in Pleurocapsa PCC 7327

Genome GCF_000317025.1 (Cyanobacteriota); 13 of 14 orthologous groups present.

- GlnS, Glutamyl-tRNA synthetase (COG0008; EC 6.1.1.17): PLE7327_RS08685 (WP_015143472.1, 481 aa)
- HemA, Glutamyl-tRNA reductase (COG0373; EC 1.2.1.70): PLE7327_RS11460 (WP_015143995.1, 428 aa)
- HemL, Glutamate-1-semialdehyde aminotransferase (COG0001; EC 5.4.3.8): PLE7327_RS10275 (WP_015143768.1, 433 aa)
- HemB, Delta-aminolevulinic acid dehydratase (porphobilinogen synthase) (COG0113; EC 4.2.1.24): PLE7327_RS14330 (WP_015144524.1, 330 aa), PLE7327_RS19545 (WP_015145501.1, 328 aa)
- HemC, Porphobilinogen deaminase (COG0181; EC 2.5.1.61): PLE7327_RS20910 (WP_015145757.1, 320 aa)
- HemD, Uroporphyrinogen-III synthase (COG1587; EC 4.2.1.75): PLE7327_RS17330 (WP_015145096.1, 510 aa)
- HemE, Uroporphyrinogen-III decarboxylase (COG0407; EC 4.1.1.37): PLE7327_RS20875 (WP_015145752.1, 359 aa)
- HemF, Coproporphyrinogen III oxidase, oxygen-dependent (COG0408; EC 1.3.3.3): PLE7327_RS04875 (WP_015142751.1, 344 aa), PLE7327_RS18330 (WP_015145270.1, 348 aa)
- HemN, Coproporphyrinogen III oxidase, SAM-dependent (COG0635; EC 1.3.98.3): PLE7327_RS18320 (WP_015145268.1, 465 aa), PLE7327_RS20265 (WP_015145643.1, 424 aa)
- FldA, Protoporphyrinogen IX dehydrogenase (menaquionone) (COG0716; EC 1.3.5.3): PLE7327_RS17775 (WP_254658015.1, 197 aa)
- HemY, Protoporphyrinogen IX oxidase (COG1232; EC 1.3.3.4): PLE7327_RS08465 (WP_015143428.1, 488 aa)
- HemJ, Protoporphyrinogen oxidase HemJ (COG1981; EC 1.3.99.-): PLE7327_RS01715 (WP_015142134.1, 188 aa)
- HemH, Protoheme ferro-lyase (ferrochelatase) (COG0276; EC 4.99.1.1): PLE7327_RS08020 (WP_015143351.1, 377 aa), PLE7327_RS15850 (WP_015144816.1, 387 aa)
Not found in this genome: CysG2 (COG1648)
